Pathway: One carbon pool by folate - Alkalimarinus sediminis
KEGG pathway asem00670
Organism: Alkalimarinus sediminis (Prokaryotes > Bacteria > other Gammaproteobacteria > Alkalimarinus)
Genes are placed on KEGG's reference pathway by orthology. The organism may not use every step.
Class: Metabolism > Metabolism of cofactors and vitamins

Betaine biosynthesis, choline => betaine (module M00555, complete in this genome)
(1) Choline => Betaine aldehyde. Choline + Acceptor <=> Betaine aldehyde + Reduced acceptor (R01025, EC 1.1.99.1). Catalysed by choline dehydrogenase: betA (NNL22_11270).
(2) Betaine aldehyde => Betaine. Betaine aldehyde + NAD+ + H2O <=> Betaine + NADH + 2 H+ (R02565, EC 1.2.1.8). Catalysed by betaine-aldehyde dehydrogenase: betB (NNL22_11275). Alternatively: Betaine aldehyde + NADP+ + H2O <=> Betaine + NADPH + 2 H+ (R02566, EC 1.2.1.8). Catalysed by betaine-aldehyde dehydrogenase: betB.

C1-unit interconversion, prokaryotes (module M00140, partly present)
(1) Tetrahydrofolate <=> 5,10-Methylenetetrahydrofolate. 5,10-Methylenetetrahydrofolate + Glycine + H2O <=> Tetrahydrofolate + L-Serine (R00945, EC 2.1.2.1). Catalysed by glycine hydroxymethyltransferase: NNL22_12885.
(2) 5,10-Methylenetetrahydrofolate <=> 5,10-Methenyltetrahydrofolate. 5,10-Methylenetetrahydrofolate + NADP+ <=> 5,10-Methenyltetrahydrofolate + NADPH (R01220, EC 1.5.1.5). Catalysed by methylenetetrahydrofolate dehydrogenase (NADP+) / methenyltetrahydrofolate cyclohydrolase: folD (NNL22_07675).
(3) 5,10-Methenyltetrahydrofolate <=> 10-Formyltetrahydrofolate. 5,10-Methenyltetrahydrofolate + H2O <=> 10-Formyltetrahydrofolate + H+ (R01655, EC 3.5.4.9). Catalysed by methylenetetrahydrofolate dehydrogenase (NADP+) / methenyltetrahydrofolate cyclohydrolase: folD.
(4) 10-Formyltetrahydrofolate <=> Tetrahydrofolate. Reaction R00943. No gene is listed for this step.

Methionine degradation (module M00035, partly present)
(1) L-Methionine => S-Adenosyl-L-methionine. Orthophosphate + Diphosphate + S-Adenosyl-L-methionine <=> ATP + L-Methionine + H2O (R00177, EC 2.5.1.6). Catalysed by S-adenosylmethionine synthetase: metK (NNL22_11750).
(2) S-Adenosyl-L-methionine => S-Adenosyl-L-homocysteine. Reaction R04858. No gene is listed for this step.
(3) S-Adenosyl-L-homocysteine => L-Homocysteine. S-Adenosyl-L-homocysteine + H2O <=> Adenosine + L-Homocysteine (R00192, EC 3.13.2.1). Catalysed by adenosylhomocysteinase: ahcY (NNL22_11755).
(4) L-Serine + L-Homocysteine => L-Cystathionine. Reaction R01290. No gene is listed for this step.

Further reactions
- 5-Methyltetrahydrofolate <=> Tetrahydrofolate. 5-Methyltetrahydrofolate + L-Homocysteine <=> Tetrahydrofolate + L-Methionine (R00946, EC 2.1.1.13). Catalysed by 5-methyltetrahydrofolate--homocysteine methyltransferase: metH (NNL22_05790).
- Tetrahydrofolate <=> 5,10-Methylenetetrahydrofolate. [Protein]-S8-aminomethyldihydrolipoyllysine + Tetrahydrofolate <=> Dihydrolipoylprotein + 5,10-Methylenetetrahydrofolate + Ammonia (R04125, EC 2.1.2.10). Catalysed by glycine cleavage system T protein (aminomethyltransferase): gcvT (NNL22_13560).
- 5,10-Methylenetetrahydrofolate <=> Dihydrofolate. dUMP + 5,10-Methylenetetrahydrofolate <=> Dihydrofolate + dTMP (R02101, EC 2.1.1.45). Catalysed by thymidylate synthase: NNL22_12350.
- Dihydrofolate <=> Tetrahydrofolate. Tetrahydrofolate + NAD+ <=> Dihydrofolate + NADH + H+ (R00936, EC 1.5.1.3). Catalysed by dihydrofolate reductase: NNL22_12340; dihydromonapterin reductase / dihydrofolate reductase: folM (NNL22_01165).
- Dihydrofolate <=> Tetrahydrofolate. Tetrahydrofolate + NADP+ <=> Dihydrofolate + NADPH + H+ (R00939, EC 1.5.1.3). Catalysed by dihydrofolate reductase: NNL22_12340; dihydromonapterin reductase / dihydrofolate reductase: folM.
- 5,10-Methylenetetrahydrofolate => 5-Methyltetrahydrofolate. 5-Methyltetrahydrofolate + NAD+ <=> 5,10-Methylenetetrahydrofolate + NADH + H+ (R07168, EC 1.5.1.54). Catalysed by methylenetetrahydrofolate reductase (NADH): metF (NNL22_11760).
- 5,10-Methenyltetrahydrofolate => Folinic acid. Folinic acid <=> 5,10-Methenyltetrahydrofolate + H2O (R02300, EC 2.1.2.10). Catalysed by glycine cleavage system T protein (aminomethyltransferase): gcvT.
- Folinic acid => 5,10-Methenyltetrahydrofolate. ATP + Folinic acid + H+ <=> ADP + Orthophosphate + 5,10-Methenyltetrahydrofolate (R02301, EC 6.3.3.2). Catalysed by 5-formyltetrahydrofolate cyclo-ligase: NNL22_15110.
- 5,10-Methenyltetrahydrofolate => Tetrahydrofolate. 5'-Phosphoribosylglycinamide + 5,10-Methenyltetrahydrofolate + H2O <=> 5'-Phosphoribosyl-N-formylglycinamide + Tetrahydrofolate (R04326, EC 2.1.2.2). Catalysed by phosphoribosylglycinamide formyltransferase 1: purN (NNL22_09545).
- 10-Formyltetrahydrofolate => Tetrahydrofolate. 10-Formyltetrahydrofolate + H2O <=> Formate + Tetrahydrofolate (R00944, EC 3.5.1.10). Catalysed by formyltetrahydrofolate deformylase: purU (NNL22_08865).
- 10-Formyltetrahydrofolate <=> Tetrahydrofolate. 10-Formyltetrahydrofolate + 5'-Phosphoribosylglycinamide <=> Tetrahydrofolate + 5'-Phosphoribosyl-N-formylglycinamide (R04325, EC 2.1.2.2). Catalysed by phosphoribosylglycinamide formyltransferase 1: purN.
- 10-Formyltetrahydrofolate <=> Tetrahydrofolate. 10-Formyltetrahydrofolate + 1-(5'-Phosphoribosyl)-5-amino-4-imidazolecarboxamide <=> Tetrahydrofolate + 1-(5'-Phosphoribosyl)-5-formamido-4-imidazolecarboxamide (R04560, EC 2.1.2.3). Catalysed by phosphoribosylaminoimidazolecarboxamide formyltransferase / IMP cyclohydrolase: purH (NNL22_15300).
- Folate => Tetrahydrofolate. Tetrahydrofolate + 2 NAD+ <=> Folate + 2 NADH + 2 H+ (R00937, EC 1.5.1.3). Catalysed by dihydrofolate reductase: NNL22_12340.
- Folate => Tetrahydrofolate. Tetrahydrofolate + 2 NADP+ <=> Folate + 2 NADPH + 2 H+ (R00940, EC 1.5.1.3). Catalysed by dihydrofolate reductase: NNL22_12340.
- Folate <=> Dihydrofolate. Dihydrofolate + NAD+ <=> Folate + NADH + H+ (R02235, EC 1.5.1.3). Catalysed by dihydrofolate reductase: NNL22_12340.
- Folate <=> Dihydrofolate. Dihydrofolate + NADP+ <=> Folate + NADPH + H+ (R02236, EC 1.5.1.3). Catalysed by dihydrofolate reductase: NNL22_12340.

Other genes on the map
- gcvPA (NNL22_13550): aminomethyl-transferring glycine dehydrogenase subunit GcvPA [K00282; EC 1.4.4.2]
- gcvPB (NNL22_13545): aminomethyl-transferring glycine dehydrogenase subunit GcvPB [K00283; EC 1.4.4.2]
- lpdA (NNL22_04925): dihydrolipoyl dehydrogenase [K00382; EC 1.8.1.4]
- NNL22_15315: dihydrolipoyl dehydrogenase [K00382; EC 1.8.1.4]
- gcvH (NNL22_13555): glycine cleavage system protein GcvH [K02437]

Modules complete in this genome
- Tetrahydrofolate biosynthesis, GTP => THF (M00126)
- Betaine biosynthesis, choline => betaine (M00555)
- Glycine cleavage system (M00621)
